Lipoate biosynthesis in Limihaloglobus sulfuriphilus SM-Chi-D1

Genome GCF_001999965.1 (Planctomycetota); 2 of 3 orthologous groups present.

- LipA, Lipoate synthase (COG0320; EC 2.8.1.8): SMSP2_RS12645 (WP_146684403.1, 291 aa)
- LipB, Lipoate-protein ligase B (COG0321; EC 2.3.1.181): SMSP2_RS01555 (WP_146682276.1, 214 aa)
Not found in this genome: LplA (COG0095)
